Pathway: Novobiocin biosynthesis - Pelagerythrobacter marensis
KEGG pathway amx00401
Organism: Pelagerythrobacter marensis (Prokaryotes > Bacteria > Alphaproteobacteria > Pelagerythrobacter)
Projected from a reference pathway through KEGG orthologs, so not all of it need apply to this organism.
Class: Metabolism > Biosynthesis of other secondary metabolites

## Reactions
* L-Tyrosine <=> 3-(4-Hydroxyphenyl)pyruvate. L-Tyrosine + 2-Oxoglutarate <=> 3-(4-Hydroxyphenyl)pyruvate + L-Glutamate (R00734, EC 2.6.1.1, 2.6.1.57, 2.6.1.9). Catalysed by aspartate aminotransferase: AM2010_2431; histidinol-phosphate aminotransferase: AM2010_2592; aromatic-amino-acid transaminase: AM2010_1845.
* Prephenate => 3-(4-Hydroxyphenyl)pyruvate. Prephenate + NAD+ <=> 3-(4-Hydroxyphenyl)pyruvate + CO2 + NADH + H+ (R01728, EC 1.3.1.12). Catalysed by cyclohexadieny/prephenate dehydrogenase: AM2010_2593.
